MapMan bin: Lipid metabolism > glycerolipid biosynthesis > phosphatidate > mitochondrial lysophosphatidate biosynthesis > glycerol-3-phosphate acyltransferase (GPAT1-3)
Species: Petunia axillaris
Database: MapMan bin assignment (PLAZA 5.0)
Identifier: 5.2.1.3.1
Parent bin: Lipid metabolism > glycerolipid biosynthesis > phosphatidate > mitochondrial lysophosphatidate biosynthesis

Genes assigned to this bin (1):
- Peaxi162Scf00111g00125
